# One carbon pool by folate - Microbacterium oxydans
KEGG pathway moy00670
Organism: Microbacterium oxydans (Prokaryotes > Bacteria > Actinomycetota > Microbacterium)
Projected from a reference pathway through KEGG orthologs, so not all of it need apply to this organism.
Class: Metabolism > Metabolism of cofactors and vitamins

Methionine degradation (module M00035, complete in this genome):
(1) L-Methionine => S-Adenosyl-L-methionine. Orthophosphate + Diphosphate + S-Adenosyl-L-methionine <=> ATP + L-Methionine + H2O (R00177, EC 2.5.1.6). Catalysed by S-adenosylmethionine synthetase: metK (CVS54_01868).
(2) S-Adenosyl-L-methionine => S-Adenosyl-L-homocysteine. S-Adenosyl-L-methionine + DNA cytosine <=> S-Adenosyl-L-homocysteine + 5-Methylcytosine in DNA (R04858, EC 2.1.1.37). Catalysed by DNA (cytosine-5)-methyltransferase 1: hhaIM (CVS54_01430), bspRIM (CVS54_03708).
(3) S-Adenosyl-L-homocysteine => L-Homocysteine. S-Adenosyl-L-homocysteine + H2O <=> Adenosine + L-Homocysteine (R00192, EC 3.13.2.1). Catalysed by adenosylhomocysteinase: ahcY (CVS54_03662).
(4) L-Serine + L-Homocysteine => L-Cystathionine. L-Serine + L-Homocysteine <=> L-Cystathionine + H2O (R01290, EC 4.2.1.22). Catalysed by cystathionine beta-synthase: cbs (CVS54_02913).

C1-unit interconversion, prokaryotes (module M00140, partly present):
(1) Tetrahydrofolate <=> 5,10-Methylenetetrahydrofolate. 5,10-Methylenetetrahydrofolate + Glycine + H2O <=> Tetrahydrofolate + L-Serine (R00945, EC 2.1.2.1). Catalysed by glycine hydroxymethyltransferase: glyA1 (CVS54_01098).
(2) 5,10-Methylenetetrahydrofolate <=> 5,10-Methenyltetrahydrofolate. 5,10-Methylenetetrahydrofolate + NADP+ <=> 5,10-Methenyltetrahydrofolate + NADPH (R01220, EC 1.5.1.5). Catalysed by methylenetetrahydrofolate dehydrogenase (NADP+) / methenyltetrahydrofolate cyclohydrolase: folD (CVS54_01099).
(3) 5,10-Methenyltetrahydrofolate <=> 10-Formyltetrahydrofolate. 5,10-Methenyltetrahydrofolate + H2O <=> 10-Formyltetrahydrofolate + H+ (R01655, EC 3.5.4.9). Catalysed by methylenetetrahydrofolate dehydrogenase (NADP+) / methenyltetrahydrofolate cyclohydrolase: folD.
(4) 10-Formyltetrahydrofolate <=> Tetrahydrofolate. Reaction R00943. No gene is listed for this step.

Further reactions:
Betaine aldehyde => Betaine. Betaine aldehyde + NAD+ + H2O <=> Betaine + NADH + 2 H+ (R02565, EC 1.2.1.8). Catalysed by betaine-aldehyde dehydrogenase: prr (CVS54_03270).
Betaine aldehyde => Betaine. Betaine aldehyde + NADP+ + H2O <=> Betaine + NADPH + 2 H+ (R02566, EC 1.2.1.8). Catalysed by betaine-aldehyde dehydrogenase: prr.
Tetrahydrofolate <=> 5,10-Methylenetetrahydrofolate. [Protein]-S8-aminomethyldihydrolipoyllysine + Tetrahydrofolate <=> Dihydrolipoylprotein + 5,10-Methylenetetrahydrofolate + Ammonia (R04125, EC 2.1.2.10). Catalysed by glycine cleavage system T protein (aminomethyltransferase): gcvT_1 (CVS54_02480).
5,10-Methylenetetrahydrofolate <=> Dihydrofolate. dUMP + 5,10-Methylenetetrahydrofolate <=> Dihydrofolate + dTMP (R02101, EC 2.1.1.45). Catalysed by thymidylate synthase: thyA (CVS54_02140).
Dihydrofolate <=> Tetrahydrofolate. Tetrahydrofolate + NAD+ <=> Dihydrofolate + NADH + H+ (R00936, EC 1.5.1.3). Catalysed by dihydrofolate reductase: folA_1 (CVS54_02139).
Dihydrofolate <=> Tetrahydrofolate. Tetrahydrofolate + NADP+ <=> Dihydrofolate + NADPH + H+ (R00939, EC 1.5.1.3). Catalysed by dihydrofolate reductase: folA_1.
5,10-Methenyltetrahydrofolate => Folinic acid. Folinic acid <=> 5,10-Methenyltetrahydrofolate + H2O (R02300, EC 2.1.2.10). Catalysed by glycine cleavage system T protein (aminomethyltransferase): gcvT_1.
Folinic acid => 5,10-Methenyltetrahydrofolate. ATP + Folinic acid + H+ <=> ADP + Orthophosphate + 5,10-Methenyltetrahydrofolate (R02301, EC 6.3.3.2). Catalysed by 5-formyltetrahydrofolate cyclo-ligase: CVS54_02747.
5,10-Methenyltetrahydrofolate => Tetrahydrofolate. 5'-Phosphoribosylglycinamide + 5,10-Methenyltetrahydrofolate + H2O <=> 5'-Phosphoribosyl-N-formylglycinamide + Tetrahydrofolate (R04326, EC 2.1.2.2). Catalysed by phosphoribosylglycinamide formyltransferase 1: purN (CVS54_01075).
10-Formyltetrahydrofolate => Tetrahydrofolate. 10-Formyltetrahydrofolate + H2O <=> Formate + Tetrahydrofolate (R00944, EC 3.5.1.10). Catalysed by formyltetrahydrofolate deformylase: purU (CVS54_03110).
10-Formyltetrahydrofolate <=> Tetrahydrofolate. 10-Formyltetrahydrofolate + 5'-Phosphoribosylglycinamide <=> Tetrahydrofolate + 5'-Phosphoribosyl-N-formylglycinamide (R04325, EC 2.1.2.2). Catalysed by phosphoribosylglycinamide formyltransferase 1: purN.
10-Formyltetrahydrofolate <=> Tetrahydrofolate. 10-Formyltetrahydrofolate + 1-(5'-Phosphoribosyl)-5-amino-4-imidazolecarboxamide <=> Tetrahydrofolate + 1-(5'-Phosphoribosyl)-5-formamido-4-imidazolecarboxamide (R04560, EC 2.1.2.3). Catalysed by phosphoribosylaminoimidazolecarboxamide formyltransferase / IMP cyclohydrolase: purH (CVS54_01076).
Folate => Tetrahydrofolate. Tetrahydrofolate + 2 NAD+ <=> Folate + 2 NADH + 2 H+ (R00937, EC 1.5.1.3). Catalysed by dihydrofolate reductase: folA_1.
Folate => Tetrahydrofolate. Tetrahydrofolate + 2 NADP+ <=> Folate + 2 NADPH + 2 H+ (R00940, EC 1.5.1.3). Catalysed by dihydrofolate reductase: folA_1.
Folate <=> Dihydrofolate. Dihydrofolate + NAD+ <=> Folate + NADH + H+ (R02235, EC 1.5.1.3). Catalysed by dihydrofolate reductase: folA_1.
Folate <=> Dihydrofolate. Dihydrofolate + NADP+ <=> Folate + NADPH + H+ (R02236, EC 1.5.1.3). Catalysed by dihydrofolate reductase: folA_1.

Other genes on the map:
gcvP (CVS54_02478): putative glycine dehydrogenase (decarboxylating) [K00281; EC 1.4.4.2]
gcvPA (CVS54_00394): putative glycine dehydrogenase (decarboxylating) subunit 1 [K00282; EC 1.4.4.2]
gcvPB (CVS54_00395): putative glycine dehydrogenase (decarboxylating) subunit 2 [K00283; EC 1.4.4.2]
lpdC (CVS54_01462): Dihydrolipoyl dehydrogenase [K00382; EC 1.8.1.4]
pdhD (CVS54_01765): Dihydrolipoyl dehydrogenase [K00382; EC 1.8.1.4]
gcvH (CVS54_02479): Glycine cleavage system H protein [K02437]

Modules complete in this genome:
Methionine degradation (M00035)
Glycine cleavage system (M00621)
